Organism: Calamus simplicifolius
Source: MapMan bin assignment (PLAZA 5.0)

Genes assigned to this bin (18):
CALSI_Maker00006034 CALSI_Maker00008435 CALSI_Maker00008586 CALSI_Maker00023998 CALSI_Maker00031874 CALSI_Maker00031897 CALSI_Maker00031907 CALSI_Maker00033022 CALSI_Maker00036258 CALSI_Maker00036553 CALSI_Maker00047532 CALSI_Maker00048273 CALSI_Maker00048277 CALSI_Maker00048282 CALSI_Maker00048284 CALSI_Maker00049135 CALSI_Maker00049168 CALSI_Maker00051148

MapMan bin: Solute transport > carrier-mediated transport > APC superfamily > AAAP family > amino acid transporter (LHT)
Identifier: 24.2.3.4.2
Parent bin: Solute transport > carrier-mediated transport > APC superfamily > AAAP family
